Selenocysteinyl-tRNA(Sec) biosynthesis in Spiroplasma turonicum

Class: Aminoacyl-tRNA biosynthesis. Proteins placed by automatic annotation (unreviewed entries).

Sub-pathway: L-seryl-tRNA(Sec) from L-serine and tRNA(Sec)
Step 1 of 1: serine--tRNA ligase (EC 6.1.1.11). Genes: serS (STURON_00910, A0A0K1P758)
  tRNA(Ser) + L-serine + ATP = L-seryl-tRNA(Ser) + AMP + diphosphate + H(+) [RHEA:12292]
  tRNA(Sec) + L-serine + ATP = L-seryl-tRNA(Sec) + AMP + diphosphate + H(+) [RHEA:42580]
